3-deoxy-D-manno-octulosonate biosynthesis in Bradyrhizobium betae

Class: Carbohydrate biosynthesis. Proteins placed by automatic annotation (unreviewed entries).

Sub-pathway: 3-deoxy-D-manno-octulosonate from D-ribulose 5-phosphate
Step 2 of 3: 3-deoxy-8-phosphooctulonate synthase (EC 2.5.1.55). Genes: kdsA (B5V03_17465, A0A4Q1V7L6)
  D-arabinose 5-phosphate + phosphoenolpyruvate + H2O = 3-deoxy-alpha-D-manno-2-octulosonate-8-phosphate + phosphate [RHEA:14053]
